Chorismate biosynthesis in Paraburkholderia phymatum STM815

Class: Metabolic intermediate biosynthesis. Proteins placed by automatic annotation (unreviewed entries).

Sub-pathway: chorismate from D-erythrose 4-phosphate and phosphoenolpyruvate
Step 1 of 7: 3-deoxy-7-phosphoheptulonate synthase (EC 2.5.1.54). Genes: Bphy_2510 (B2JGF5), Bphy_4110 (B2JPP1)
  D-erythrose 4-phosphate + phosphoenolpyruvate + H2O = 7-phospho-2-dehydro-3-deoxy-D-arabino-heptonate + phosphate [RHEA:14717]
Step 2 of 7: 3-dehydroquinate synthase (EC 4.2.3.4). Genes: aroB (Bphy_2793, B2JI19)
  7-phospho-2-dehydro-3-deoxy-D-arabino-heptonate = 3-dehydroquinate + phosphate [RHEA:21968]
Step 3 of 7: 3-dehydroquinate dehydratase (EC 4.2.1.10). Genes: aroQ (Bphy_2628, B2JH16), aroQ (Bphy_5767, B2JV56), aroQ (Bphy_6025, B2JVW0)
  3-dehydroquinate = 3-dehydroshikimate + H2O [RHEA:21096]
Step 4 of 7: shikimate dehydrogenase (NADP(+)) (EC 1.1.1.25). Genes: aroE (Bphy_2622, B2JH10), aroE (Bphy_6024, B2JVV9), Bphy_6097 (B2JW29)
  shikimate + NADP(+) = 3-dehydroshikimate + NADPH + H(+) [RHEA:17737]
Step 5 of 7: shikimate kinase (EC 2.7.1.71). Genes: aroK (Bphy_2794, B2JI20), aroK (Bphy_1541, B2JJI0)
  shikimate + ATP = 3-phosphoshikimate + ADP + H(+) [RHEA:13121]
